Protein homeostasis > ubiquitin-proteasome system > 26S proteasome > 19S regulatory particle > non-ATPase components > regulatory component RPN5
Oryza alta, MapMan bin assignment (PLAZA 5.0)

Identifier: 19.2.5.2.2.4
Parent bin: Protein homeostasis > ubiquitin-proteasome system > 26S proteasome > 19S regulatory particle > non-ATPase components

Genes assigned to this bin (2):
- GWHGAZTO027624
- GWHGAZTO077486
